# Phenylalanine, tyrosine and tryptophan biosynthesis - Thermomonas brevis
KEGG pathway tbv00400
Organism: Thermomonas brevis (Prokaryotes > Bacteria > other Gammaproteobacteria > Thermomonas)
Projected from a reference pathway through KEGG orthologs, so not all of it need apply to this organism.
Class: Metabolism > Amino acid metabolism

Shikimate pathway, phosphoenolpyruvate + erythrose-4P => chorismate (module M00022, complete in this genome):
1) Phosphoenolpyruvate + D-Erythrose 4-phosphate => 2-Dehydro-3-deoxy-D-arabino-heptonate 7-phosphate. Phosphoenolpyruvate + D-Erythrose 4-phosphate + H2O <=> 2-Dehydro-3-deoxy-D-arabino-heptonate 7-phosphate + Orthophosphate (R01826, EC 2.5.1.54). Catalysed by 3-deoxy-7-phosphoheptulonate synthase: H9L17_12230.
2) 2-Dehydro-3-deoxy-D-arabino-heptonate 7-phosphate => 3-Dehydroquinate. 2-Dehydro-3-deoxy-D-arabino-heptonate 7-phosphate <=> 3-Dehydroquinate + Orthophosphate (R03083, EC 4.2.3.4). Catalysed by shikimate kinase / 3-dehydroquinate synthase: H9L17_05185.
3) 3-Dehydroquinate <=> 3-Dehydroshikimate. 3-Dehydroquinate <=> 3-Dehydroshikimate + H2O (R03084, EC 4.2.1.10). Catalysed by 3-dehydroquinate dehydratase II: aroQ (H9L17_06590).
4) 3-Dehydroshikimate <=> Shikimate. Shikimate + NADP+ <=> 3-Dehydroshikimate + NADPH + H+ (R02413, EC 1.1.1.25). Catalysed by shikimate dehydrogenase: aroE (H9L17_07400).
5) Shikimate => Shikimate 3-phosphate. ATP + Shikimate <=> ADP + Shikimate 3-phosphate (R02412, EC 2.7.1.71). Catalysed by shikimate kinase / 3-dehydroquinate synthase: H9L17_05185.
6) Shikimate 3-phosphate <=> 5-O-(1-Carboxyvinyl)-3-phosphoshikimate. Phosphoenolpyruvate + Shikimate 3-phosphate <=> Orthophosphate + 5-O-(1-Carboxyvinyl)-3-phosphoshikimate (R03460, EC 2.5.1.19). Catalysed by 3-phosphoshikimate 1-carboxyvinyltransferase: aroA (H9L17_00020).
7) 5-O-(1-Carboxyvinyl)-3-phosphoshikimate => Chorismate. 5-O-(1-Carboxyvinyl)-3-phosphoshikimate <=> Chorismate + Orthophosphate (R01714, EC 4.2.3.5). Catalysed by chorismate synthase: aroC (H9L17_03460).

Tryptophan biosynthesis, chorismate => tryptophan (module M00023, complete in this genome):
1) Chorismate => Anthranilate. Chorismate + Ammonia <=> Anthranilate + Pyruvate + H2O (R00985, EC 4.1.3.27). Catalysed by anthranilate synthase component I: H9L17_07110; anthranilate synthase component II: H9L17_07075. Alternatively: Chorismate + L-Glutamine <=> Anthranilate + Pyruvate + L-Glutamate (R00986, EC 4.1.3.27). Catalysed by anthranilate synthase component I: H9L17_07110; anthranilate synthase component II: H9L17_07075.
2) Anthranilate <=> N-(5-Phospho-D-ribosyl)anthranilate. N-(5-Phospho-D-ribosyl)anthranilate + Diphosphate <=> Anthranilate + 5-Phospho-alpha-D-ribose 1-diphosphate (R01073, EC 2.4.2.18). Catalysed by anthranilate phosphoribosyltransferase: trpD (H9L17_07070).
3) N-(5-Phospho-D-ribosyl)anthranilate <=> 1-(2-Carboxyphenylamino)-1-deoxy-D-ribulose 5-phosphate (R03509, EC 5.3.1.24). Catalysed by phosphoribosylanthranilate isomerase: H9L17_03435.
4) 1-(2-Carboxyphenylamino)-1-deoxy-D-ribulose 5-phosphate <=> Indoleglycerol phosphate. 1-(2-Carboxyphenylamino)-1-deoxy-D-ribulose 5-phosphate <=> Indoleglycerol phosphate + CO2 + H2O (R03508, EC 4.1.1.48). Catalysed by indole-3-glycerol phosphate synthase: trpC (H9L17_07060).
5) Indoleglycerol phosphate <=> L-Tryptophan. L-Serine + Indoleglycerol phosphate <=> L-Tryptophan + D-Glyceraldehyde 3-phosphate + H2O (R02722, EC 4.2.1.20). Catalysed by tryptophan synthase alpha chain: H9L17_03420; tryptophan synthase beta chain: trpB (H9L17_03430).

Tyrosine biosynthesis, chorismate => HPP => tyrosine (module M00025, partly present):
1) Chorismate <=> Prephenate (R01715, EC 5.4.99.5). Catalysed by chorismate mutase / prephenate dehydratase: pheA (H9L17_00010).
2) Prephenate <=> 3-(4-Hydroxyphenyl)pyruvate. Prephenate + NAD+ <=> 3-(4-Hydroxyphenyl)pyruvate + CO2 + NADH + H+ (R01728, EC 1.3.1.12). Catalysed by prephenate dehydrogenase: H9L17_00180.
3) 3-(4-Hydroxyphenyl)pyruvate <=> L-Tyrosine. L-Tyrosine + 2-Oxoglutarate <=> 3-(4-Hydroxyphenyl)pyruvate + L-Glutamate (R00734, EC 2.6.1.1, 2.6.1.9). Catalysed by aspartate aminotransferase: H9L17_12265; histidinol-phosphate aminotransferase: H9L17_14710, H9L17_00015.

Further reactions:
Prephenate => Phenylpyruvate. Prephenate <=> Phenylpyruvate + H2O + CO2 (R01373, EC 4.2.1.51). Catalysed by chorismate mutase / prephenate dehydratase: pheA.
Phenylpyruvate <=> L-Phenylalanine. L-Phenylalanine + 2-Oxoglutarate <=> Phenylpyruvate + L-Glutamate (R00694, EC 2.6.1.1, 2.6.1.9). Catalysed by aspartate aminotransferase: H9L17_12265; histidinol-phosphate aminotransferase: H9L17_14710, H9L17_00015.
L-Arogenate => L-Phenylalanine. L-Arogenate <=> L-Phenylalanine + H2O + CO2 (R00691, EC 4.2.1.51). Catalysed by chorismate mutase / prephenate dehydratase: pheA.
Chorismate => 3-Hydroxybenzoate. Chorismate <=> 3-Hydroxybenzoate + Pyruvate (R10597, EC 4.1.3.45). Catalysed by chorismate lyase / 3-hydroxybenzoate synthase: H9L17_07380.
Indoleglycerol phosphate <=> Indole. Indoleglycerol phosphate <=> Indole + D-Glyceraldehyde 3-phosphate (R02340, EC 4.2.1.20). Catalysed by tryptophan synthase alpha chain: H9L17_03420; tryptophan synthase beta chain: trpB.
Indole => L-Tryptophan. L-Serine + Indole <=> L-Tryptophan + H2O (R00674, EC 4.2.1.20). Catalysed by tryptophan synthase alpha chain: H9L17_03420; tryptophan synthase beta chain: trpB.
L-Phenylalanine => L-Tyrosine. Tetrahydrobiopterin + L-Phenylalanine + Oxygen <=> Dihydrobiopterin + L-Tyrosine + H2O (R01795, EC 1.14.16.1). Catalysed by phenylalanine-4-hydroxylase: H9L17_08500.

Modules complete in this genome:
Shikimate pathway, phosphoenolpyruvate + erythrose-4P => chorismate (M00022)
Tryptophan biosynthesis, chorismate => tryptophan (M00023)
